Organism: Lonicera japonica
Source: MapMan bin assignment (PLAZA 5.0)

Genes assigned to this bin (1):
- Lj3A883T53

MapMan bin: Carbohydrate metabolism > starch metabolism > degradation > sugar translocation > maltose transporter (MEX)
Identifier: 3.2.3.4.1
Parent bin: Carbohydrate metabolism > starch metabolism > degradation > sugar translocation
